Isoprenoid biosynthesis in Pelolinea submarina MO-CFX1

Genome GCF_003966975.1 (Chloroflexota); 8 of 18 orthologous groups present.

- GpsA, Glycerol-3-phosphate dehydrogenase (COG0240; EC 1.1.1.94): Pelsub_RS03080 (WP_116225991.1, 368 aa), Pelsub_RS05450 (WP_116224732.1, 355 aa)
- DAK1, Dihydroxyacetone kinase (COG2376; EC 2.7.1.29;EC 2.7.1.121): Pelsub_RS05155 (WP_116224789.1, 212 aa), Pelsub_RS05160 (WP_198418400.1, 332 aa), Pelsub_RS15295 (WP_116226156.1, 211 aa), Pelsub_RS15300 (WP_116226157.1, 333 aa)
- GldA, Glycerol dehydrogenase (COG0371; EC 1.1.1.6): Pelsub_RS01100 (WP_126440348.1, 414 aa)
- PksG, 3-hydroxy-3-methylglutaryl CoA synthase (COG3425; EC 2.3.3.10): Pelsub_RS00980 (WP_232528608.1, 358 aa)
- HMG1, Hydroxymethylglutaryl-CoA reductase (COG1257; EC 1.1.1.34): Pelsub_RS00975 (WP_116225213.1, 428 aa)
- ERG12, Mevalonate kinase (COG1577; EC 2.7.1.36): Pelsub_RS08100 (WP_116224230.1, 313 aa)
- MVD1, Mevalonate pyrophosphate decarboxylase (COG3407; EC 4.1.1.33): Pelsub_RS10475 (WP_116223788.1, 327 aa)
- LldD, Isopentenyl-diphosphate delta-isomerase (COG1304; EC 5.3.3.2): Pelsub_RS10100 (WP_116224991.1, 341 aa)
Not found in this genome: GlpA (COG0578), ERG8 (COG3890), Idi (COG1443), Dxr (COG0743), IspA (COG0142), IspD (COG1211), IspE (COG1947), IspF (COG0245), IspG (COG0821), IspH (COG0761)
